Glycogen biosynthesis in Brachybacterium vulturis

Class: Glycan biosynthesis. Proteins placed by automatic annotation (unreviewed entries).

Member: glucose-1-phosphate adenylyltransferase (EC 2.7.7.27). Genes: glgC (CFK38_11010, A0A291GPG7)
  alpha-D-glucose 1-phosphate + ATP + H(+) = ADP-alpha-D-glucose + diphosphate [RHEA:12120]
Other members. Genes: glgB (CFK38_09375, A0A291GT04)
